Pathway: Sulfur relay system - Maricaulis maris
KEGG pathway mmr04122
Organism: Maricaulis maris (Prokaryotes > Bacteria > Alphaproteobacteria > Maricaulis)
Genes are placed on KEGG's reference pathway by orthology. The organism may not use every step.
Only part of this genome's gene assignments is listed here.
Class: Genetic Information Processing > Folding, sorting and degradation

Genes
Mmar10_1494: 3-mercaptopyruvate sulfurtransferase [K01011; EC 2.8.1.1, 2.8.1.2]
Mmar10_2713: molybdopterin synthase subunit MoaE [K03635; EC 2.8.1.12]
Mmar10_2715: GTP cyclohydrolase subunit MoaC [K03637; EC 4.6.1.17]
Mmar10_2714: molybdenum cofactor synthesis domain [K03638; EC 2.7.7.75]
Mmar10_2711: GTP cyclohydrolase subunit MoaA [K03639; EC 4.1.99.22]
